# Amino acid metabolism > biosynthesis > glutamate family > histidine

Organism: Citrus clementina
Source: MapMan bin assignment (PLAZA 5.0)

Amino acid metabolism > biosynthesis > glutamate family > histidine > ribose-phosphate diphosphokinase (2):
- LOC18044453 (ribose-phosphate pyrophosphokinase 4)
- LOC18045690 (ribose-phosphate pyrophosphokinase 4)

Amino acid metabolism > biosynthesis > glutamate family > histidine > ATP phosphoribosyl transferase (2):
- LOC18040666 (ATP phosphoribosyltransferase 2, chloroplastic)
- Ciclev10004097m.g

Amino acid metabolism > biosynthesis > glutamate family > histidine > bifunctional phosphoribosyl-ATP diphosphatase and phosphoribosyl-AMP cyclohydrolase (1):
LOC18032897

Amino acid metabolism > biosynthesis > glutamate family > histidine > phosphoribosyl-formimino-AICAR-phosphate isomerase (1):
- LOC18040115 (1-(5-phosphoribosyl)-5-[(5-phosphoribosylamino)methylideneamino] imidazole-4-carboxamide isomerase, chloroplastic)

Amino acid metabolism > biosynthesis > glutamate family > histidine > imidazoleglycerol-phosphate synthase (1):
LOC18054605

Amino acid metabolism > biosynthesis > glutamate family > histidine > imidazoleglycerol-phosphate dehydratase (1):
LOC18032998

Amino acid metabolism > biosynthesis > glutamate family > histidine > histidinol-phosphate aminotransferase (1):
LOC18043180

Amino acid metabolism > biosynthesis > glutamate family > histidine > histidinol-phosphate phosphatase (1):
LOC18034922

Amino acid metabolism > biosynthesis > glutamate family > histidine > histidinol dehydrogenase (1):
LOC18051763

Identifier: 4.1.1.2
Parent bin: Amino acid metabolism > biosynthesis > glutamate family
Child terms with annotated genes: Amino acid metabolism > biosynthesis > glutamate family > histidine > ribose-phosphate diphosphokinase (2); Amino acid metabolism > biosynthesis > glutamate family > histidine > ATP phosphoribosyl transferase (2); Amino acid metabolism > biosynthesis > glutamate family > histidine > bifunctional phosphoribosyl-ATP diphosphatase and phosphoribosyl-AMP cyclohydrolase (1); Amino acid metabolism > biosynthesis > glutamate family > histidine > phosphoribosyl-formimino-AICAR-phosphate isomerase (1); Amino acid metabolism > biosynthesis > glutamate family > histidine > imidazoleglycerol-phosphate synthase (1); Amino acid metabolism > biosynthesis > glutamate family > histidine > imidazoleglycerol-phosphate dehydratase (1); Amino acid metabolism > biosynthesis > glutamate family > histidine > histidinol-phosphate aminotransferase (1); Amino acid metabolism > biosynthesis > glutamate family > histidine > histidinol-phosphate phosphatase (1); Amino acid metabolism > biosynthesis > glutamate family > histidine > histidinol dehydrogenase (1)
